Organism: Actinopolyspora lacussalsi subsp. righensis. Proteins placed by automatic annotation (unreviewed entries).

Member: 5-amino-6-(D-ribitylamino)uracil--L-tyrosine 4-hydroxyphenyl transferase (EC 2.5.1.147); 7,8-didemethyl-8-hydroxy-5-deazariboflavin synthase (EC 4.3.1.32). Genes: SAMN04487904_109119 (A0A1I7B4S1)
  5-amino-6-(D-ribitylamino)uracil + L-tyrosine + S-adenosyl-L-methionine = 5-amino-5-(4-hydroxybenzyl)-6-(D-ribitylimino)-5,6-dihydrouracil + 2-iminoacetate + 5'-deoxyadenosine + L-methionine + H(+) [RHEA:55200]
  5-amino-5-(4-hydroxybenzyl)-6-(D-ribitylimino)-5,6-dihydrouracil + S-adenosyl-L-methionine = 7,8-didemethyl-8-hydroxy-5-deazariboflavin + 5'-deoxyadenosine + L-methionine + NH4(+) + H(+) [RHEA:55204]

Pathway: coenzyme F0 biosynthesis (cofactor biosynthesis) in Actinopolyspora lacussalsi subsp. righensis.
